A KEGG organism pathway
Organism: Staphylococcus piscifermentans (Prokaryotes > Bacteria > Bacilli > Staphylococcus)
Derived from the reference map by orthology, which does not show that the pathway is active here.
Only part of this genome's gene assignments is listed here.

## Reactions
* L-Methionine => S-Adenosyl-L-methionine. Orthophosphate + Diphosphate + S-Adenosyl-L-methionine <=> ATP + L-Methionine + H2O (R00177, EC 2.5.1.6). Catalysed by S-adenosylmethionine synthetase: metK (SAMEA4384060_1176).
* cis-beta-D-Glucosyl-2-hydroxycinnamate => cis-2-Hydroxycinnamate. cis-beta-D-Glucosyl-2-hydroxycinnamate + H2O <=> cis-2-Hydroxycinnamate + D-Glucose (R04998, EC 3.2.1.21). Catalysed by beta-glucosidase: bglB (SAMEA4384060_0144).
* 3-Dehydroshikimate => 3,5-Dehydroshikimate. 3-Dehydroshikimate + NADP+ <=> 3,5-Dehydroshikimate + NADPH + H+ (R12885, EC 1.1.1.25). Catalysed by shikimate dehydrogenase: aroE (SAMEA4384060_1351).

This pathway is Biosynthesis of various plant secondary metabolites - Staphylococcus piscifermentans.
KEGG pathway spic00999
Class: Metabolism > Biosynthesis of other secondary metabolites
